Pathway: Nucleotide excision repair - Mycoplasma cavipharyngis
KEGG pathway mcag03420
Organism: Mycoplasma cavipharyngis (Prokaryotes > Bacteria > Mycoplasmatota > Mycoplasmoides)
Derived from the reference map by orthology, which does not show that the pathway is active here.
Class: Genetic Information Processing > Replication and repair

Nucleotide excision repair (NER) is a mechanism to recognize and repair bulky DNA damage caused by compounds, environmental carcinogens, and exposure to UV-light. In humans hereditary defects in the NER pathway are linked to at least three diseases: xeroderma pigmentosum (XP), Cockayne syndrome (CS), and trichothiodystrophy (TTD). The repair of damaged DNA involves at least 30 polypeptides within two different sub-pathways of NER known as transcription-coupled repair (TCR-NER) and global genome repair (GGR-NER). TCR refers to the expedited repair of lesions located in the actively transcribed strand of genes by RNA polymerase II (RNAP II). In GGR-NER the first step of damage recognition involves XPC-hHR23B complex together with XPE complex (in prokaryotes, uvrAB complex). The following steps of GGR-NER and TCR-NER are similar.

## Genes
MCAV_04510: Excinuclease ABC subunit [K03701]
MCAV_07230: Excinuclease ABC subunit UvrB [K03702]
MCAV_00680: Excinuclease ABC subunit [K03703]
